Riboflavin biosynthesis in Planktothrix paucivesiculata PCC 9631

Class: Cofactor biosynthesis. Proteins placed by automatic annotation (unreviewed entries).

Sub-pathway: 2-hydroxy-3-oxobutyl phosphate from D-ribulose 5-phosphate
Step 1 of 1: 3,4-dihydroxy-2-butanone-4-phosphate synthase (EC 4.1.99.12); GTP cyclohydrolase II (EC 3.5.4.25). Genes: ribBA (PL9631_660062, A0A7Z9BZT9)
  D-ribulose 5-phosphate = (2S)-2-hydroxy-3-oxobutyl phosphate + formate + H(+) [RHEA:18457]
  GTP + 4 H2O = 2,5-diamino-6-hydroxy-4-(5-phosphoribosylamino)-pyrimidine + formate + 2 phosphate + 3 H(+) [RHEA:23704]

Sub-pathway: 5-amino-6-(D-ribitylamino)uracil from GTP
Step 2 of 4: diaminohydroxyphosphoribosylaminopyrimidine deaminase (EC 3.5.4.26); 5-amino-6-(5-phosphoribosylamino)uracil reductase (EC 1.1.1.193). Genes: ribD (PL9631_320023, A0A7Z9BM05)
  2,5-diamino-6-hydroxy-4-(5-phosphoribosylamino)-pyrimidine + H2O + H(+) = 5-amino-6-(5-phospho-D-ribosylamino)uracil + NH4(+) [RHEA:21868]
  5-amino-6-(5-phospho-D-ribitylamino)uracil + NADP(+) = 5-amino-6-(5-phospho-D-ribosylamino)uracil + NADPH + H(+) [RHEA:17845]

Sub-pathway: riboflavin from 2-hydroxy-3-oxobutyl phosphate and 5-amino-6-(D-ribitylamino)uracil
Step 1 of 2: 6,7-dimethyl-8-ribityllumazine synthase (EC 2.5.1.78). Genes: ribH (PL9631_680033, A0A7Z9E2T6)
  (2S)-2-hydroxy-3-oxobutyl phosphate + 5-amino-6-(D-ribitylamino)uracil = 6,7-dimethyl-8-(1-D-ribityl)lumazine + phosphate + 2 H2O + H(+) [RHEA:26152]

Not placed at a step:
Other members. Genes: PL9631_660201 (A0A7Z9BTY8)
